Tetrahydrobiopterin biosynthesis in Mustela putorius furo

Class: Cofactor biosynthesis. Proteins placed by automatic annotation (unreviewed entries).

Other members. Genes: G9KJF8
